Organism: Homo sapiens
Evidence: text mining, prediction, high-throughput screens or automatic expansion of pathway diagrams; not curated as such by hand

Text-mined or predicted regulation:
1. E2F4 (Transcription factor E2F4) regulates transcription of [this gene product] [PAZAR, DoRothEA confidence D; PMID 21247883]
2. Transcription factors without a cited paper, each regulates transcription of [this gene product]: CREB3, CREM, GFI1B, KLF13, MYNN, NEUROD1, SMAD1, ZBED1, ZNF589 [ReMap, DoRothEA confidence D]; CTCF [ENCODE-proximal, PAZAR, DoRothEA confidence D]; EGR1 [PAZAR, ReMap, DoRothEA confidence B]; ETS1, FOS [PAZAR, DoRothEA confidence D]; FOSL1 [ENCODE-proximal]; LYL1 [ARACNe-GTEx, ReMap, DoRothEA confidence C]

Target: SH3BGRL3
Identifier: Q9H299
Protein name: SH3 domain-binding glutamic acid-rich-like protein 3